Upstream protein: Gm49486
Organism: Mus musculus (translated from human by orthology)
Modification: phosphorylation
Evidence: text mining, prediction, high-throughput screens or automatic expansion of pathway diagrams; not curated as such by hand; the effect may be indirect

Proteins and sites reported downstream:
Gria2: Ser880 [REACH; PMID 18077702, 34582111]
Grm7: Ser862 [Sparser; PMID 29604330]